Vesicle trafficking > retrograde trafficking > vesicle tethering > COG tethering complex > component COG1
Manihot esculenta, MapMan bin assignment (MapMan store resource 540)

Identifier: 22.2.3.1.1
Parent bin: Vesicle trafficking > retrograde trafficking > vesicle tethering > COG tethering complex

Genes assigned to this bin (1):
- LOC110630373 (conserved oligomeric Golgi complex subunit 1)
